Pathway: Propanoate metabolism - Reichenbachiella carrageenanivorans
KEGG pathway rcg00640
Organism: Reichenbachiella carrageenanivorans (Prokaryotes > Bacteria > Bacteroidota > Reichenbachiella)
The steps and any description are KEGG's general ones. This genome's genes are matched to them by orthology.
Class: Metabolism > Carbohydrate metabolism

[Propanoyl-CoA metabolism, propanoyl-CoA => succinyl-CoA (module M00741, partly present)]
1. Propanoyl-CoA => (S)-Methylmalonyl-CoA. ATP + Propanoyl-CoA + HCO3- <=> ADP + Orthophosphate + (S)-Methylmalonyl-CoA (R01859, EC 6.4.1.3). Catalysed by propionyl-CoA carboxylase beta subunit: N7E81_11150.
2. (S)-Methylmalonyl-CoA <=> (R)-Methylmalonyl-CoA. (R)-Methylmalonyl-CoA <=> (S)-Methylmalonyl-CoA (R02765, EC 5.1.99.1). Catalysed by methylmalonyl-CoA/ethylmalonyl-CoA epimerase: mce (N7E81_11760).
3. (R)-Methylmalonyl-CoA <=> Succinyl-CoA (R00833, EC 5.4.99.2). Catalysed by methylmalonyl-CoA mutase: N7E81_11800, scpA (N7E81_11805).

[Further reactions]
Propanoyl-CoA <=> Propenoyl-CoA. Electron-transferring flavoprotein + Propanoyl-CoA <=> Reduced electron-transferring flavoprotein + Propenoyl-CoA (R04432, EC 1.3.8.1). Catalysed by butyryl-CoA dehydrogenase: N7E81_06790.
Propanoyl-CoA <=> Propenoyl-CoA. Propanoyl-CoA + Oxygen <=> Propenoyl-CoA + Hydrogen peroxide (R12356, EC 1.3.3.6). Catalysed by acyl-CoA oxidase: N7E81_14185.
(Z)-But-2-ene-1,2,3-tricarboxylate <=> (2S,3R)-3-Hydroxybutane-1,2,3-tricarboxylate. (2S,3R)-3-Hydroxybutane-1,2,3-tricarboxylate <=> (Z)-But-2-ene-1,2,3-tricarboxylate + H2O (R04425, EC 4.2.1.99). Catalysed by aconitate hydratase 2 / 2-methylisocitrate dehydratase: N7E81_09655; aconitate hydratase A / 2-methylisocitrate dehydratase: N7E81_09660.
Propanoyl-CoA <=> Propionyladenylate. Propionyladenylate + CoA <=> AMP + Propanoyl-CoA (R00926, EC 6.2.1.1). Catalysed by acetyl-CoA synthetase: acs (N7E81_05490).
Propionyladenylate <=> Propanoate. ATP + Propanoate <=> Diphosphate + Propionyladenylate (R01354, EC 6.2.1.1). Catalysed by acetyl-CoA synthetase: acs.
Thiamin diphosphate + 2-Oxobutanoate => 2-(alpha-Hydroxypropyl)thiamine diphosphate. 2-Oxobutanoate + Thiamin diphosphate <=> 2-(alpha-Hydroxypropyl)thiamine diphosphate + CO2 (R10996, EC 1.2.4.4). Catalysed by 2-oxoisovalerate dehydrogenase E1 component: N7E81_01430, N7E81_16040.
2-(alpha-Hydroxypropyl)thiamine diphosphate + Enzyme N6-(lipoyl)lysine <=> Enzyme N6-(S-propyldihydrolipoyl)lysine + Thiamin diphosphate (R10997, EC 1.2.4.4). Catalysed by 2-oxoisovalerate dehydrogenase E1 component: N7E81_01430, N7E81_16040.
Enzyme N6-(dihydrolipoyl)lysine => Enzyme N6-(lipoyl)lysine. Enzyme N6-(dihydrolipoyl)lysine + NAD+ <=> Enzyme N6-(lipoyl)lysine + NADH + H+ (R07618, EC 1.8.1.4). Catalysed by dihydrolipoyl dehydrogenase: lpdA (N7E81_06610), N7E81_09750, lpdA (N7E81_11255).
Acetyl-CoA => Malonyl-CoA. ATP + Acetyl-CoA + HCO3- <=> ADP + Orthophosphate + Malonyl-CoA (R00742, EC 6.4.1.2). Catalysed by acetyl-CoA carboxylase, biotin carboxylase subunit: accC (N7E81_00630), N7E81_15860; acetyl-CoA carboxylase carboxyl transferase subunit alpha: N7E81_11825; acetyl-CoA carboxylase carboxyl transferase subunit beta: accD (N7E81_06470); acetyl-CoA carboxylase biotin carboxyl carrier protein: accB (N7E81_00625).
Succinate <=> Succinyl-CoA. ATP + Succinate + CoA <=> ADP + Orthophosphate + Succinyl-CoA (R00405, EC 6.2.1.5). Catalysed by succinyl-CoA synthetase alpha subunit: sucD (N7E81_11260); succinyl-CoA synthetase beta subunit: sucC (N7E81_03185).
Glycerone phosphate => Methylglyoxal. Glycerone phosphate <=> Methylglyoxal + Orthophosphate (R01016, EC 4.2.3.3). Catalysed by methylglyoxal synthase: N7E81_12220.
